Coenzyme A biosynthesis in Zobellella taiwanensis

Class: Cofactor biosynthesis. Proteins placed by automatic annotation (unreviewed entries).

Sub-pathway: CoA from (R)-pantothenate
Step 1 of 5: pantothenate kinase (EC 2.7.1.33). Genes: coaA (C7I36_10205, A0A2P7QU87)
  (R)-pantothenate + ATP = (R)-4'-phosphopantothenate + ADP + H(+) [RHEA:16373]
Step 3 of 5: phosphopantothenoylcysteine decarboxylase (EC 4.1.1.36); phosphopantothenate--cysteine ligase (CTP) (EC 6.3.2.5). Genes: coaBC (C7I36_08935, A0A2P7QXU1)
  N-[(R)-4-phosphopantothenoyl]-L-cysteine + H(+) = (R)-4'-phosphopantetheine + CO2 [RHEA:16793]
  (R)-4'-phosphopantothenate + L-cysteine + CTP = N-[(R)-4-phosphopantothenoyl]-L-cysteine + CMP + diphosphate + H(+) [RHEA:19397]
Step 4 of 5: pantetheine-phosphate adenylyltransferase (EC 2.7.7.3). Genes: coaD (C7I36_08960, A0A2P7QXV0)
  (R)-4'-phosphopantetheine + ATP + H(+) = 3'-dephospho-CoA + diphosphate [RHEA:19801]
Step 5 of 5: dephospho-CoA kinase (EC 2.7.1.24). Genes: coaE (C7I36_16260, A0A2P7QGA6)
  3'-dephospho-CoA + ATP = ADP + CoA + H(+) [RHEA:18245]
